AGORA2 Corynebacterium pseudogenitalium ATCC 33035: Alanine and aspartate metabolism
Organism: Corynebacterium pseudogenitalium ATCC 33035
7 reactions and 7 genes.

1. Alanine dehydrogenase (EC 1.4.1.1) (ALAD_R)
   L-alanine + Water + Nicotinamide adenine dinucleotide <-> proton + Nicotinamide adenine dinucleotide - reduced + Ammonium + Pyruvate  (cytosol)
   Genes: HMPREF0305_RS05595

2. Alanine Racemase (ALAR), EC 5.1.1.1
   L-alanine <-> D-alanine  (cytosol)
   Genes: HMPREF0305_RS01205

3. D-alanine--D-alanine ligase (EC 6.3.2.4) (ALAALA)
   2 D-alanine + ATP -> ADP + D-Alanyl-D-alanine + proton + hydrogenphosphate  (cytosol)

4. L-Asparagine Amidohydrolase / Cyanoamino Acid Metabolism / Nitrogen Metabolism Ec:3.5.1.1 Ec:3.5.1.38 (r0127)
   L-asparagine + Water -> L-aspartate + Ammonium  (cytosol)
   Genes: HMPREF0305_RS07085 or HMPREF0305_RS10775

5. Argininosuccinate Synthase (ARGSS), EC 6.3.4.5
   L-aspartate + ATP + L-citrulline -> AMP + N(omega)-(L-Arginino)succinate + proton + Diphosphate  (cytosol)
   Genes: HMPREF0305_RS03010

6. Argininosuccinate Lyase (ARGSL), EC 4.3.2.1
   N(omega)-(L-Arginino)succinate <-> L-arginine + Fumarate  (cytosol)
   Genes: HMPREF0305_RS03005

7. L-aspartase (ASPT), EC 4.3.1.1
   L-aspartate -> Fumarate + Ammonium  (cytosol)
   Genes: HMPREF0305_RS07720